One subsystem of EMBL GEMs Microbacterium hydrocarbonoxydans SA35, a genome-scale metabolic model of Microbacterium hydrocarbonoxydans SA35: 3 reactions and 1 gene.
The model file names no subsystems; reactions are grouped by the subsystem or pathway that their identifiers have in BiGG, VMH, KEGG or MetaCyc, so a group may be only a fragment of its pathway.

1. FmnRD dependent monooxygenase  methanesulfonate
   Methanesulfonate + O2 + Flavin mononucleotide reduced => Formaldehyde + FMN + H+ + H2O + Sulfite  (cytosol)
   Genes: WP_045258719.1

2. FMN dependent monooxygenase  hexanesulfonate
   O2 + Flavin mononucleotide reduced + Hexanesulfonate => FMN + H+ + H2O + Sulfite + Hexanal  (cytosol)
   Genes: WP_045258719.1

3. FMN dependent monooxygenase  taurine
   O2 + Taurine + Flavin mononucleotide reduced => FMN + H+ + H2O + Sulfite + Aminoacetaldehyde  (cytosol)
   Genes: WP_045258719.1

Subsystem: Phosphate and sulfur